Organism: Asparagus officinalis
Source: MapMan bin assignment (PLAZA 5.0)

Genes assigned to this bin (1):
- evm.TU.AsparagusV1_03.3205.V1.1

MapMan bin: Cell cycle organisation > cytokinesis > phragmoplast disassembly > NACK-PQR signalling pathway > MAPKK-kinase (NPK/ANP)
Identifier: 13.4.4.1.2
Parent bin: Cell cycle organisation > cytokinesis > phragmoplast disassembly > NACK-PQR signalling pathway
